A KEGG organism pathway
Organism: Mercurialis annua (annual mercury) (Eukaryotes > Plants > Eudicots > Spurge family)
The steps and any description are KEGG's general ones. This genome's genes are matched to them by orthology.
Only part of this genome's gene assignments is listed here.

Reaction sequence 1 (genes listed for only part of it):
1) Glycine + NAD+ => ADP-5-ethyl-4-methylthiazole-2-carboxylate. NAD+ + Glycine + [Protein]-L-cysteine <=> ADP-5-ethyl-4-methylthiazole-2-carboxylate + Nicotinamide + [Protein]-dehydroalanine + 3 H2O (R10685, EC 2.4.2.60). Catalysed by cysteine-dependent adenosine diphosphate thiazole synthase: 126670687.
2) ADP-5-ethyl-4-methylthiazole-2-carboxylate => 2-(2-Carboxy-4-methylthiazol-5-yl)ethyl phosphate. Reaction R10711.
3) New starting compound: Aminoimidazole ribotide => 4-Amino-2-methyl-5-(phosphooxymethyl)pyrimidine. Aminoimidazole ribotide + S-Adenosyl-L-methionine <=> 4-Amino-2-methyl-5-(phosphooxymethyl)pyrimidine + 5'-Deoxyadenosine + L-Methionine + Formate + CO (R03472, EC 4.1.99.17). Catalysed by phosphomethylpyrimidine synthase: 126686873.
4) 4-Amino-2-methyl-5-(phosphooxymethyl)pyrimidine => 4-Amino-5-hydroxymethyl-2-methylpyrimidine diphosphate. ATP + 4-Amino-2-methyl-5-(phosphooxymethyl)pyrimidine <=> ADP + 4-Amino-5-hydroxymethyl-2-methylpyrimidine diphosphate (R04509, EC 2.7.4.7). Catalysed by hydroxymethylpyrimidine kinase / phosphomethylpyrimidine kinase / thiamine-phosphate diphosphorylase: 126661414.
5) 4-Amino-5-hydroxymethyl-2-methylpyrimidine diphosphate + 2-(2-Carboxy-4-methylthiazol-5-yl)ethyl phosphate => Thiamin monophosphate. 4-Amino-5-hydroxymethyl-2-methylpyrimidine diphosphate + 2-(2-Carboxy-4-methylthiazol-5-yl)ethyl phosphate <=> Thiamin monophosphate + Diphosphate + CO2 (R10712, EC 2.5.1.3). Catalysed by hydroxymethylpyrimidine kinase / phosphomethylpyrimidine kinase / thiamine-phosphate diphosphorylase: 126661414.
6) Thiamin monophosphate => Thiamine. Thiamin monophosphate + H2O <=> Thiamine + Orthophosphate (R02135, EC 3.1.3.100). Catalysed by ribosome biogenesis GTPase / thiamine phosphate phosphatase: 126656127; thiamine phosphate phosphatase / amino-HMP aminohydrolase: 126657541, 126673874.
7) Thiamine => Thiamin diphosphate. ATP + Thiamine <=> AMP + Thiamin diphosphate (R00619, EC 2.7.6.2). Catalysed by thiamine pyrophosphokinase: 126685929.

Reaction sequence 2:
1) 5-(2-Hydroxyethyl)-4-methylthiazole => 4-Methyl-5-(2-phosphooxyethyl)thiazole. ATP + 5-(2-Hydroxyethyl)-4-methylthiazole <=> ADP + 4-Methyl-5-(2-phosphooxyethyl)thiazole (R04448, EC 2.7.1.50). Catalysed by hydroxyethylthiazole kinase: 126669712.
2) New starting compound: 4-Amino-5-hydroxymethyl-2-methylpyrimidine => 4-Amino-2-methyl-5-(phosphooxymethyl)pyrimidine. ATP + 4-Amino-5-hydroxymethyl-2-methylpyrimidine <=> ADP + 4-Amino-2-methyl-5-(phosphooxymethyl)pyrimidine (R03471, EC 2.7.1.49). Catalysed by hydroxymethylpyrimidine kinase / phosphomethylpyrimidine kinase / thiamine-phosphate diphosphorylase: 126661414.
3) 4-Amino-2-methyl-5-(phosphooxymethyl)pyrimidine => 4-Amino-5-hydroxymethyl-2-methylpyrimidine diphosphate. Reaction R04509 (126661414), as in step 4 of reaction sequence 1.
4) 4-Amino-5-hydroxymethyl-2-methylpyrimidine diphosphate + 4-Methyl-5-(2-phosphooxyethyl)thiazole => Thiamin monophosphate. 4-Amino-5-hydroxymethyl-2-methylpyrimidine diphosphate + 4-Methyl-5-(2-phosphooxyethyl)thiazole <=> Diphosphate + Thiamin monophosphate (R03223, EC 2.5.1.3). Catalysed by hydroxymethylpyrimidine kinase / phosphomethylpyrimidine kinase / thiamine-phosphate diphosphorylase: 126661414.

Further reactions:
- Thiamin diphosphate => Thiamin monophosphate. Thiamin diphosphate + H2O <=> Thiamin monophosphate + Orthophosphate (R00615, EC 3.6.1.15, 3.6.1.-). Catalysed by nucleoside-triphosphatase: 126677433; ribosome biogenesis GTPase / thiamine phosphate phosphatase: 126656127.
- Thiamin diphosphate => Thiamin triphosphate. Thiamin diphosphate + ADP <=> Thiamin triphosphate + AMP (R11319, EC 2.7.4.3). Catalysed by adenylate kinase: 126660174, 126665975, 126672094, 126672928, 126683069, 126686839.
- N-Formyl-4-amino-5-aminomethyl-2-methylpyrimidine => 4-Amino-5-aminomethyl-2-methylpyrimidine. N-Formyl-4-amino-5-aminomethyl-2-methylpyrimidine + H2O <=> 4-Amino-5-aminomethyl-2-methylpyrimidine + Formate (R11313, EC 3.5.1.-). Catalysed by formylaminopyrimidine deformylase / aminopyrimidine aminohydrolase: 126666732.
- 4-Amino-5-aminomethyl-2-methylpyrimidine => 4-Amino-5-hydroxymethyl-2-methylpyrimidine. 4-Amino-5-aminomethyl-2-methylpyrimidine + H2O <=> 4-Amino-5-hydroxymethyl-2-methylpyrimidine + Ammonia (R09993, EC 3.5.99.-). Catalysed by formylaminopyrimidine deformylase / aminopyrimidine aminohydrolase: 126666732; thiamine phosphate phosphatase / amino-HMP aminohydrolase: 126657541, 126673874.
- D-Glyceraldehyde 3-phosphate + Pyruvate => 1-Deoxy-D-xylulose 5-phosphate. Pyruvate + D-Glyceraldehyde 3-phosphate <=> 1-Deoxy-D-xylulose 5-phosphate + CO2 (R05636, EC 2.2.1.7). Catalysed by 1-deoxy-D-xylulose-5-phosphate synthase: 126655869, 126660378, 126669467, 126670302.
- [Enzyme]-cysteine + L-Cysteine => [Enzyme]-S-sulfanylcysteine. [Enzyme]-cysteine + L-Cysteine <=> [Enzyme]-S-sulfanylcysteine + L-Alanine (R07460, EC 2.8.1.7). Catalysed by cysteine desulfurase: 126654700.

This pathway is Thiamine metabolism - Mercurialis annua (annual mercury).
KEGG pathway mean00730
Class: Metabolism > Metabolism of cofactors and vitamins

Modules complete in this genome:
- Thiamine biosynthesis, plants, AIR (+ NAD+) => TMP/thiamine/TPP (M00897)
- Thiamine salvage pathway, HMP/HET => TMP (M00899)
